Organism: Thiolapillus brandeum Hiromi 1, genome GCF_000828615.1 (Gammaproteobacteria); 1 of 17 orthologous groups of one pathway present.

- Ycf3, Photosystem I assembly protein Ycf3, contains TPR repeats (COG5713): TBH_RS14180 (WP_041069557.1, 685 aa)
Not found in this genome: PsaA (COG5701), PsaB (COG5702), PsaC (COG5703), PsaD (COG5704), PsaE (COG5705), PsaF (COG5706), PsaI (COG5707), PsaJ (COG5708), PsaK (COG5709), PsaL (COG5710), PsaM (COG5711), Ycf4 (COG5712), Ycf37 (COG5714), Ycf33 (COG5715), LHCA5 (COG5743), PsaX (COG5745)

Pathway or system: Photosystem I.
